A KEGG organism pathway
Organism: Duncaniella dubosii (Prokaryotes > Bacteria > Bacteroidota > Duncaniella)
The steps and any description are KEGG's general ones. This genome's genes are matched to them by orthology.

[Reactions]
- L-Alanine <=> D-Alanine (R00401, EC 5.1.1.1). Catalysed by Alr-MurF fusion protein: E7747_00240.
- D-Alanine => D-Alanyl-D-alanine. ATP + 2 D-Alanine <=> ADP + Orthophosphate + D-Alanyl-D-alanine (R01150, EC 6.3.2.4). Catalysed by D-alanine-D-alanine ligase: E7747_13600.
- D-Glutamine => D-Glutamate. D-Glutamine + H2O <=> D-Glutamate + Ammonia (R01579, EC 3.5.1.2). Catalysed by glutaminase: E7747_03685, E7747_11335.
- D-Glutamate => UDP-N-acetylmuramoyl-L-alanyl-D-glutamate. ATP + UDP-N-acetylmuramoyl-L-alanine + D-Glutamate <=> ADP + Orthophosphate + UDP-N-acetylmuramoyl-L-alanyl-D-glutamate (R02783, EC 6.3.2.9). Catalysed by UDP-N-acetylmuramoylalanine--D-glutamate ligase: murD (E7747_06045).
- L-Glutamate <=> D-Glutamate (R00260, EC 5.1.1.3). Catalysed by glutamate racemase: murI (E7747_04860).
- LL-2,6-Diaminoheptanedioate <=> meso-2,6-Diaminoheptanedioate (R02735, EC 5.1.1.7). Catalysed by diaminopimelate epimerase: E7747_15125.
- meso-2,6-Diaminoheptanedioate => L-Lysine. meso-2,6-Diaminoheptanedioate <=> L-Lysine + CO2 (R00451, EC 4.1.1.20). Catalysed by diaminopimelate decarboxylase: lysA (E7747_12785).

The pathway described above: D-Amino acid metabolism - Duncaniella dubosii
KEGG pathway ddb00470
Class: Metabolism > Metabolism of other amino acids
